Organism: Aspergillus ellipticus CBS 707.79. Proteins placed by automatic annotation (unreviewed entries).

Sub-pathway: N-acetyl-alpha-D-glucosamine 1-phosphate from alpha-D-glucosamine 6-phosphate (route I)
Step 1 of 2: glucosamine-phosphate N-acetyltransferase (EC 2.3.1.4). Genes: BO71DRAFT_406722 (A0A319EAB0)
  D-glucosamine 6-phosphate + acetyl-CoA = N-acetyl-D-glucosamine 6-phosphate + CoA + H(+) [RHEA:10292]
Step 2 of 2: phosphoacetylglucosamine mutase (EC 5.4.2.3). Genes: BO71DRAFT_339371 (A0A319DJF7)
  N-acetyl-alpha-D-glucosamine 1-phosphate = N-acetyl-D-glucosamine 6-phosphate [RHEA:23804]

Sub-pathway: alpha-D-glucosamine 6-phosphate from D-fructose 6-phosphate
Step 1 of 1: glutamine--fructose-6-phosphate transaminase (isomerizing) (EC 2.6.1.16). Genes: BO71DRAFT_398862 (A0A319DAP6)
  D-fructose 6-phosphate + L-glutamine = D-glucosamine 6-phosphate + L-glutamate [RHEA:13237]

Not placed at a step:
Other members. Genes: BO71DRAFT_475061 (A0A319DCK8)

Pathway: UDP-N-acetyl-alpha-D-glucosamine biosynthesis (nucleotide-sugar biosynthesis) in Aspergillus ellipticus CBS 707.79.
